EMBL GEMs Gluconobacter morbifer G707: Transport, Outer Membrane Porin
Organism: Gluconobacter morbifer G707
76 reactions and 6 genes.
The model file names no subsystems; reactions are grouped by the subsystem or pathway that their identifiers have in BiGG, VMH, KEGG or MetaCyc, so a group may be only a fragment of its pathway.

reaction | equation | compartment | EC | gene rule | PMID
D Glycerate 2 phosphate transport via diffusion extracellular to periplasm | D-Glycerate 2-phosphate [extracellular space] ⇌ D-Glycerate 2-phosphate [periplasm] | several | - | WP_040509099.1 | -
3 hydroxyphenylacetic acid transport via diffusion extracellular to periplasm | 3 Hydroxyphenylacetic acid [extracellular space] ⇌ 3 Hydroxyphenylacetic acid [periplasm] | several | - | WP_040509099.1 | -
LalaDgluMdap (tripeptide) transport via diffusion (extracellular to periplasm) | L-alanine-D-glutamate-meso-2,6-diaminoheptanedioate [extracellular space] ⇌ L-alanine-D-glutamate-meso-2,6-diaminoheptanedioate [periplasm] | several | - | - | -
3 Phospho D glycerate transport via diffusion extracellular to periplasm | 3-Phospho-D-glycerate [extracellular space] ⇌ 3-Phospho-D-glycerate [periplasm] | several | - | WP_040509099.1 | -
LalaDgluMdapDala (pentapeptide) transport via diffusion (extracellular to periplasm) | L-alanine-D-glutamate-meso-2,6-diaminoheptanedioate-D-alanine [extracellular space] ⇌ L-alanine-D-glutamate-meso-2,6-diaminoheptanedioate-D-alanine [periplasm] | several | - | - | -
5-Dehydro-D-gluconate transport via diffusion (extracellular to periplasm) | 5-Dehydro-D-gluconate [extracellular space] ⇌ 5-Dehydro-D-gluconate [periplasm] | several | - | - | -
Cisaconitat transport via diffusion extracellular to periplasm | Cis-Aconitate [extracellular space] ⇌ Cis-Aconitate [periplasm] | several | - | WP_040509099.1 | -
Acetate transport via diffusion (extracellular to periplasm) | Acetate [extracellular space] ⇌ Acetate [periplasm] | several | - | WP_008850646.1 or WP_040507348.1 | -
Agmatine transport via diffusion (extracellular to periplasm) | Agmatine [extracellular space] ⇌ Agmatine [periplasm] | several | - | - | -
GlcNAc-anhMurNAc transport via diffusion (extracellular to periplasm) | N-Acetyl-D-glucosamine(anhydrous)N-Acetylmuramic acid [extracellular space] ⇌ N-Acetyl-D-glucosamine(anhydrous)N-Acetylmuramic acid [periplasm] | several | - | - | -
L-arginine transport via diffusion (extracellular to periplasm) | L-Arginine [extracellular space] ⇌ L-Arginine [periplasm] | several | - | - | -
Arsenite transport via diffusion (extracellular to periplasm) | Arsenite [extracellular space] ⇌ Arsenite [periplasm] | several | - | - | -
Butyrate transport via diffusion (extracellular to periplasm) | Butyrate (n-C4:0) [extracellular space] ⇌ Butyrate (n-C4:0) [periplasm] | several | - | WP_008850646.1 or WP_040507348.1 | -
Calcium (Ca+2) transport via diffusion (extracellular to periplasm) | Calcium [extracellular space] ⇌ Calcium [periplasm] | several | 3.6.3.8 | WP_008850646.1 or WP_040507348.1 | -
Chloride (Cl-1) transport via diffusion (extracellular to periplasm) | Chloride [extracellular space] ⇌ Chloride [periplasm] | several | - | WP_008850646.1 or WP_040507348.1 | -
CO2 transport via diffusion (extracellular to periplasm) | CO2 [extracellular space] ⇌ CO2 [periplasm] | several | - | WP_008850646.1 or WP_040507348.1 | -
Cobalt (Co+2) transport via diffusion (extracellular to periplasm) | Co2+ [extracellular space] ⇌ Co2+ [periplasm] | several | - | WP_008850646.1 or WP_040507348.1 | -
Copper (Cu+2) transport via diffusion (extracellular to periplasm) | Cu2+ [extracellular space] ⇌ Cu2+ [periplasm] | several | - | WP_008850646.1 or WP_040507348.1 | -
Copper (Cu+1) transport via diffusion (extracellular to periplasm) | Cu+ [extracellular space] ⇌ Cu+ [periplasm] | several | - | WP_008850646.1 or WP_040507348.1 | -
D-Alanine transport via diffusion (extracellular to periplasm) | D-Alanine [extracellular space] ⇌ D-Alanine [periplasm] | several | - | - | -
D-arabinose transport via diffusion (extracellular to periplasm) | D Arabinose [extracellular space] ⇌ D Arabinose [periplasm] | several | - | WP_040509099.1 | -
Deoxyribose transport via diffusion extracellular to periplasm | Deoxyribose [extracellular space] ⇌ Deoxyribose [periplasm] | several | - | WP_040509099.1 | -
Ethanolamine transport via diffusion (extracellular) | Ethanolamine [extracellular space] ⇌ Ethanolamine [periplasm] | several | - | - | -
Ethanol transport via diffusion (extracellular to periplasm) | Ethanol [extracellular space] ⇌ Ethanol [periplasm] | several | - | WP_008850646.1 or WP_040507348.1 | -
Iron (II) transport via diffusion (extracellular to periplasm) | Fe2+ [extracellular space] ⇌ Fe2+ [periplasm] | several | - | WP_008850646.1 or WP_040507348.1 | -
Iron (III) transport via diffusion (extracellular to periplasm) | Fe3+ [extracellular space] ⇌ Fe3+ [periplasm] | several | - | WP_008850646.1 or WP_040507348.1 | -
Formamide transport via diffusion extracellular to periplasm | Formamide [extracellular space] ⇌ Formamide [periplasm] | several | - | WP_040509099.1 | -
Formate transport via diffusion (extracellular to periplasm) | Formate [extracellular space] ⇌ Formate [periplasm] | several | - | WP_008850646.1 or WP_040507348.1 | -
D-fructose transport via diffusion (extracellular to periplasm) | D-Fructose [extracellular space] ⇌ D-Fructose [periplasm] | several | - | - | -
Fumarate transport via diffusion (extracellular to periplasm) | Fumarate [extracellular space] ⇌ Fumarate [periplasm] | several | - | - | -
Glycero-3-phosphocholine transport via diffusion (extracellular to periplasm) | Sn-Glycero-3-phosphocholine [extracellular space] ⇌ Sn-Glycero-3-phosphocholine [periplasm] | several | - | - | -
Beta D-galactose transport via diffusion (extracellular to periplasm) | Beta D-Galactose [extracellular space] ⇌ Beta D-Galactose [periplasm] | several | - | - | -
D-galactonate transport via diffusion (extracellular to periplasm) | D-Galactonate [extracellular space] ⇌ D-Galactonate [periplasm] | several | - | - | -
D-glucarate transport via diffusion (extracellular to periplasm) | D-Glucarate [extracellular space] ⇌ D-Glucarate [periplasm] | several | - | - | -
Glucose transport via diffusion (extracellular to periplasm) | D-Glucose [extracellular space] ⇌ D-Glucose [periplasm] | several | - | WP_040509797.1 or WP_040509804.1 | -
D-glucuronat transport via diffusion (extracellular to periplasm) | D-Glucuronate [extracellular space] ⇌ D-Glucuronate [periplasm] | several | - | WP_008850646.1 or WP_040507348.1 | -
D-glycerate transport via diffusion (extracellular to periplasm) | (R)-Glycerate [extracellular space] ⇌ (R)-Glycerate [periplasm] | several | - | - | -
Glycerol transport via diffusion (extracellular to periplasm) | Glycerol [extracellular space] ⇌ Glycerol [periplasm] | several | - | WP_008850646.1 or WP_040507348.1 or WP_040509797.1 or WP_040509804.1 | -
H2O transport via diffusion (extracellular to periplasm) | H2O [extracellular space] ⇌ H2O [periplasm] | several | - | WP_008850646.1 or WP_040507348.1 or WP_040509674.1 (can also be spontaneous) | -
Hydrogen transport via diffusion (extracellular to periplasm) | H2 [extracellular space] ⇌ H2 [periplasm] | several | - | WP_008850646.1 or WP_040507348.1 | -
Proton transport via diffusion (extracellular to periplasm) | H+ [extracellular space] ⇌ H+ [periplasm] | several | - | WP_008850646.1 or WP_040507348.1 | -
Hypoxanthine transport via diffusion (extracellular to periplasm) | Hypoxanthine [extracellular space] ⇌ Hypoxanthine [periplasm] | several | - | WP_008850646.1 or WP_040507348.1 | -
Citrate transport via diffusion extracellular to periplasm | Isocitrate [extracellular space] ⇌ Isocitrate [periplasm] | several | - | WP_040509099.1 | -
L-idonate transport via diffusion (extracellular to periplasm) | L-Idonate [extracellular space] ⇌ L-Idonate [periplasm] | several | - | - | -
L-isoleucine transport via diffusion (extracellular to periplasm) | L-Isoleucine [extracellular space] ⇌ L-Isoleucine [periplasm] | several | - | WP_008850646.1 or WP_040507348.1 | -
Potassium transport via diffusion (extracellular to periplasm) | Potassium [extracellular space] ⇌ Potassium [periplasm] | several | - | WP_008850646.1 or WP_040507348.1 | -
L-leucine transport via diffusion (extracellular to periplasm) | L-Leucine [extracellular space] ⇌ L-Leucine [periplasm] | several | - | WP_008850646.1 or WP_040507348.1 | -
L-lysine transport via diffusion (extracellular to periplasm) | L-Lysine [extracellular space] ⇌ L-Lysine [periplasm] | several | - | WP_008850646.1 or WP_040507348.1 | -
Melibiose transport via diffusion (extracellular to periplasm) | Melibiose [extracellular space] ⇌ Melibiose [periplasm] | several | - | - | -
Methanol transport via diffusion (extracellular to periplasm) | Methanol [extracellular space] ⇌ Methanol [periplasm] | several | - | WP_008850646.1 or WP_040507348.1 | -
Magnesium (Mg+2) transport via diffusion (extracellular to periplasm) | Magnesium [extracellular space] ⇌ Magnesium [periplasm] | several | - | WP_008850646.1 or WP_040507348.1 | -
Manganese (Mn+2) transport via diffusion (extracellular to periplasm) | Mn2+ [extracellular space] ⇌ Mn2+ [periplasm] | several | - | WP_008850646.1 or WP_040507348.1 | -
Molybdate transport via diffusion (extracellular to periplasm) | Molybdate [extracellular space] ⇌ Molybdate [periplasm] | several | - | WP_008850646.1 or WP_040507348.1 | -
Methanesulfonate transport via diffusion (extracellular to periplasm) | Methanesulfonate [extracellular space] ⇌ Methanesulfonate [periplasm] | several | - | WP_008850646.1 or WP_040507348.1 | -
Sodium transport via diffusion (extracellular to periplasm) | Sodium [extracellular space] ⇌ Sodium [periplasm] | several | - | WP_008850646.1 or WP_040507348.1 | -
Ammonia transport via diffusion (extracellular to periplasm) | Ammonium [extracellular space] ⇌ Ammonium [periplasm] | several | - | WP_008850646.1 or WP_040507348.1 (can also be spontaneous) | -
Nickel transport via diffusion (extracellular to periplasm) | Nickel [extracellular space] ⇌ Nickel [periplasm] | several | - | WP_008850646.1 or WP_040507348.1 | -
Nitrite transport via diffusion (extracellular to periplasm) | Nitrite [extracellular space] ⇌ Nitrite [periplasm] | several | - | WP_008850646.1 or WP_040507348.1 | -
Nitrate transport via diffusion (extracellular to periplasm) | Nitrate [extracellular space] ⇌ Nitrate [periplasm] | several | - | WP_008850646.1 or WP_040507348.1 | -
Oxaloacetate transport via diffusion extracellular to periplasm | Oxaloacetate [extracellular space] ⇌ Oxaloacetate [periplasm] | several | 5.3.2.2 | WP_040509099.1 | -
Orotate transport via diffusion (extracellular to periplasm) | Orotate [extracellular space] ⇌ Orotate [periplasm] | several | - | - | -
L-phenylalanine transport via diffusion (extracellular to periplasm) | L-Phenylalanine [extracellular space] ⇌ L-Phenylalanine [periplasm] | several | - | - | -
Phosphate transport via diffusion (extracellular to periplasm) | Phosphate [extracellular space] ⇌ Phosphate [periplasm] | several | - | WP_008850646.1 or WP_040507348.1 | -
Propionate transport via diffusion | Propionate (n-C3:0) [extracellular space] ⇌ Propionate (n-C3:0) [periplasm] | several | - | WP_008850646.1 or WP_040507348.1 | -
L-Prolinylglycine transport via diffusion (extracellular to periplasm) | L-Prolinylglycine [extracellular space] ⇌ L-Prolinylglycine [periplasm] | several | - | - | -
L-proline transport via diffusion (extracellular to periplasm) | L-Proline [extracellular space] ⇌ L-Proline [periplasm] | several | - | - | -
Pyruvate transport via diffusion (extracellular to periplasm) | Pyruvate [extracellular space] ⇌ Pyruvate [periplasm] | several | - | WP_008850646.1 or WP_040507348.1 | -
Raffinose transport transport via diffusion extracellular to periplasm | Raffinose [extracellular space] ⇌ Raffinose [periplasm] | several | - | WP_040509099.1 | -
Sulfite transport via diffusion (extracellular to periplasm) | Sulfite [extracellular space] ⇌ Sulfite [periplasm] | several | - | WP_008850646.1 or WP_040507348.1 | -
Sulfate transport via diffusion (extracellular to periplasm) | Sulfate [extracellular space] ⇌ Sulfate [periplasm] | several | - | WP_008850646.1 or WP_040507348.1 | -
Tetrathionate transport via diffusion extracellular to periplasm | Tetrathionate [extracellular space] ⇌ Tetrathionate [periplasm] | several | - | WP_040509099.1 | -
Thiosulfate transport via diffusion (extracellular to periplasm) | Thiosulfate [extracellular space] ⇌ Thiosulfate [periplasm] | several | - | WP_008850646.1 or WP_040507348.1 | -
L-tyrosine transport via diffusion (extracellular to periplasm) | L-Tyrosine [extracellular space] ⇌ L-Tyrosine [periplasm] | several | - | - | -
L-valine transport via diffusion (extracellular to periplasm) | L-Valine [extracellular space] ⇌ L-Valine [periplasm] | several | - | WP_008850646.1 or WP_040507348.1 | -
L-xylulose transport via diffusion (extracellular to periplasm) | L-Xylulose [extracellular space] ⇌ L-Xylulose [periplasm] | several | - | - | -
Zinc (Zn+2) transport via diffusion (extracellular to periplasm) | Zinc [extracellular space] ⇌ Zinc [periplasm] | several | - | WP_008850646.1 or WP_040507348.1 | -

Genes: WP_040509099.1, WP_008850646.1, WP_040507348.1, WP_040509797.1, WP_040509804.1, WP_040509674.1